CFL1: predicted functional interactions
Reactome functional interaction network. Organism: Homo sapiens.

- CFL1 has a predicted functional interaction (classifier score) with ACTA2 (0.95), ACTBL2 (0.93), ACTC1 (0.97), ACTG1 (0.90), ACTR2 (0.92), ACTR6 (0.95), ALDOA (0.94), CAP1 (0.98), CAP2 (0.95), CAPZA2 (0.93), CAPZB (0.92), CBX3 (0.91), CFL2 (0.92), DBN1 (0.92), DSTN (0.92), EEF1A1 (0.88), ELF3 (0.91), ELK3 (0.91), ENO1 (0.98), EPC2 (0.94), ETV3 (0.91), EWSR1 (0.91), FEV (0.91), FOXI2 (0.90), FOXI3 (0.90), FOXR1 (0.91), FOXR2 (0.91), H2AZ1 (0.94), H2BC1 (0.89), HMBOX1 (0.94), HSPA1A (0.89), HSPA9 (0.89), ING5 (0.89), INO80E (0.88), IQGAP1 (0.88), JAZF1 (0.91), KLF12 (0.91), KLF16 (0.93), KLF8 (0.91), MAPK6 (0.89), MBTD1 (0.94), MYC (0.91), MYH9 (0.90), MYO18A (0.89), NFIC (0.91), NFIX (0.91), NFYC (0.90), NME2 (0.91), NPM1 (0.90), PARK7 (0.91), PFN1 (0.96), PHB1 (0.88), PIN1 (0.89), PRDX6 (0.89), PTEN (0.95), SOD1 (0.93), SOD2 (0.90), SRCAP (0.96), SUPT4H1 (0.91), TAGLN2 (0.90), TERF2IP (0.89), TPM3 (0.92), TWF1 (0.92), WDR1 (0.98), YWHAZ (0.93), ZNHIT1 (0.89).